Organism: Danio rerio

Inferred computationally, by protein orthology, from the curated human pathway; names of forms and residue numbers follow that pathway's proteins.

Steps (the source gives no order):

1. SLC33A1 transports Ac-CoA from cytosol to Golgi lumen
Equation: Ac-CoA [cytosol] -> Ac-CoA [Golgi lumen]
Catalyst: slc33a1 [Golgi membrane], acetyl-CoA transmembrane transporter activity
Where:
  Ac-CoA = acetyl-CoA(4-)
PMID: 19061983, 9096318

2. Na+-dependent multivitamin transporter
Equation: vitamins transported by SMVT [extracellular region] + 2 Na+ [extracellular region] -> vitamins transported by SMVT [cytosol] + 2 Na+ [cytosol]
Catalyst: SLC5A6:PDZD11 [plasma membrane], sodium-dependent multivitamin transmembrane transporter activity
Where:
  vitamins transported by SMVT = any of Btn, LIPA, PanK
  Btn = biotin
  LIPA = lipoic acid
  PanK = (R)-pantothenate
  SLC5A6:PDZD11 = complex of PDZD11, slc5a6b
PMID: 21183659, 10334869, 10329687

Members (sub-pathways included) (25): F1QDM9, F8W5I1, arl2, arl2bp, lcn15, pdzd11, ptgdsa, ptgdsb.1, ptgdsb.2, si:dkey-251i10.1, slc25a4, slc25a5, slc27a1a, slc27a4, slc27a6, slc29a1a, slc29a4a, slc33a1, slc35a1, slc35a3a, slc35b2, slc35b4, slc35d1a, slc5a6b, zgc:153704

Pathway: Transport of vitamins, nucleosides, and related molecules
Reactome R-DRE-425397

Part of: SLC-mediated transmembrane transport
Contains the pathways:
- Transport of nucleosides and free purine and pyrimidine bases across the plasma membrane
- Transport of nucleotide sugars
- Transport of fatty acids

PMID: 16981043, 23506886, 14579113, 19164095, 9096318, 10334869